# Amino acid metabolism > degradation > branched-chain amino acid > branched-chain alpha-keto acid dehydrogenase complex > E1 2-oxoisovalerate dehydrogenase subcomplex > subunit beta

Organism: Fragaria vesca
Source: MapMan bin assignment (PLAZA 5.0)

Genes assigned to this bin (1):
- FvH4_3g45860

Identifier: 4.2.7.2.1.2
Parent bin: Amino acid metabolism > degradation > branched-chain amino acid > branched-chain alpha-keto acid dehydrogenase complex > E1 2-oxoisovalerate dehydrogenase subcomplex
